Ribosome 30S subunit in Methanopyrus kandleri AV19

Genome GCF_000007185.1 (Euryarchaeota); 15 of 21 orthologous groups present.

- RpsB, Ribosomal protein S2 (COG0052): MK_RS08420 (WP_011019946.1, 203 aa)
- RpsC, Ribosomal protein S3 (COG0092): MK_RS04465 (WP_011019210.1, 227 aa)
- RpsD, Ribosomal protein S4 or related protein (COG0522): MK_RS02135 (WP_011018768.1, 79 aa), MK_RS07860 (WP_011019840.1, 186 aa)
- RpsE, Ribosomal protein S5 (COG0098): MK_RS00155 (WP_011018401.1, 226 aa)
- RpsG, Ribosomal protein S7 (COG0049): MK_RS03625 (WP_226988674.1, 227 aa)
- RpsH, Ribosomal protein S8 (COG0096): MK_RS06530 (WP_226988741.1, 127 aa)
- RpsI, Ribosomal protein S9 (COG0103): MK_RS07885 (WP_011019845.1, 134 aa)
- RpsJ, Ribosomal protein S10 (COG0051): MK_RS01290 (WP_011018618.1, 102 aa)
- RpsK, Ribosomal protein S11 (COG0100): MK_RS07865 (WP_011019841.1, 137 aa)
- RpsL, Ribosomal protein S12 (COG0048): MK_RS03630 (WP_011019051.1, 147 aa)
- RpsM, Ribosomal protein S13 (COG0099): MK_RS07855 (WP_011019839.1, 151 aa)
- RpsN, Ribosomal protein S14 (COG0199): MK_RS06525 (WP_011019590.1, 48 aa)
- RpsO, Ribosomal protein S15P/S13E (COG0184): MK_RS08490 (WP_226988754.1, 146 aa)
- RpsQ, Ribosomal protein S17 (COG0186): MK_RS06500 (WP_011019585.1, 112 aa)
- RpsS, Ribosomal protein S19 (COG0185): MK_RS05235 (WP_011019358.1, 149 aa)
Not found in this genome: RpsA (COG0539), RpsF (COG0360), RpsP (COG0228), RpsR (COG0238), RpsT (COG0268), RpsU (COG0828)
